Organism: Homo sapiens

Components:
UBE2H (Ubiquitin-conjugating enzyme E2 H, UniProt P62256)
STAC2 (SH3 and cysteine-rich domain-containing protein 2, UniProt Q6ZMT1)

hu.MAP: huMAP3_02047.1
Evidence: machine learning method evidence used in automatic assertion (ECO:0008004)

Complex: Predicted complex STAC2-UBE2H
Complex Portal accession: CPX-13211